Organism: Secale cereale
Source: MapMan bin assignment (PLAZA 5.0)

Transporter (1):
GWHGASIY040017

MapMan bin: Phytohormone action > abscisic acid > transport
Identifier: 11.1.4
Parent bin: Phytohormone action > abscisic acid
Child terms with annotated genes: Phytohormone action > abscisic acid > transport > abscisic acid transporter (AIT) (1)
